AMP biosynthesis via de novo pathway in Cuculus canorus

Class: Purine metabolism. Proteins placed by automatic annotation (unreviewed entries).

Sub-pathway: AMP from IMP
Step 2 of 2: adenylosuccinate lyase (EC 4.3.2.2). Genes: N303_02854 (A0A091GFY5)
  N(6)-(1,2-dicarboxyethyl)-AMP = fumarate + AMP [RHEA:16853]
  (2S)-2-[5-amino-1-(5-phospho-beta-D-ribosyl)imidazole-4-carboxamido]succinate = 5-amino-1-(5-phospho-beta-D-ribosyl)imidazole-4-carboxamide + fumarate [RHEA:23920]
